beta-Alanine metabolism - Halalkaliarchaeum sp. AArc-CO
KEGG pathway haaa00410
Organism: Halalkaliarchaeum sp. AArc-CO (Prokaryotes > Archaea > Methanobacteriota > Halalkaliarchaeum)
Projected from a reference pathway through KEGG orthologs, so not all of it need apply to this organism.
Class: Metabolism > Metabolism of other amino acids

Reactions
  beta-Alanine <=> 3-Oxopropanoate. beta-Alanine + 2-Oxoglutarate <=> 3-Oxopropanoate + L-Glutamate (R00908, EC 2.6.1.19). Catalysed by 4-aminobutyrate aminotransferase: gabT (AArcCO_2570).
  beta-Alanine => D-4'-Phosphopantothenate. ATP + (R)-4-Phosphopantoate + beta-Alanine <=> AMP + Diphosphate + D-4'-Phosphopantothenate (R09379, EC 6.3.2.36). Catalysed by 4-phosphopantoate---beta-alanine ligase: AArcCO_0456.
  3-Ureidopropionate <=> beta-Alanine. 3-Ureidopropionate + H2O <=> beta-Alanine + CO2 + Ammonia (R00905, EC 3.5.1.6). Catalysed by beta-ureidopropionase / N-carbamoyl-L-amino-acid hydrolase: argE3 (AArcCO_0804).
  3-Aminopropanal => beta-Alanine. 3-Aminopropanal + NAD+ + H2O <=> beta-Alanine + NADH + H+ (R00904, EC 1.2.1.3). Catalysed by aldehyde dehydrogenase (NAD+): putA (AArcCO_2292), putA2 (AArcCO_2409).
  4-Aminobutyraldehyde => 4-Aminobutanoate. 4-Aminobutyraldehyde + NAD+ + H2O <=> 4-Aminobutanoate + NADH + H+ (R02549, EC 1.2.1.3). Catalysed by aldehyde dehydrogenase (NAD+): putA, putA2.
